Phytohormone action > signalling peptides > NCRP (non-cysteine-rich-peptide) category > CIF-peptide activity > CIF-precursor polypeptide
Solanum tuberosum, MapMan bin assignment (Mercator4 v7, UniTato)

Identifier: 10.11.1.4.2
Parent bin: Phytohormone action > signalling peptides > NCRP (non-cysteine-rich-peptide) category > CIF-peptide activity

Genes assigned to this bin (2):
- Soltu.DM.01G049740
- Soltu.DM.04G036160
